Reactions with no subsystem in Kineothrix alysoides (part 6 of 11)
Subsystem of communityA_1469948_3_modelXA_1313290_3_model (LuisSoares/MMinte), a genome-scale metabolic model of Kineothrix alysoides. It holds 1867 reactions and 1246 genes.

888. R04336
   L 2 Amino 6 oxopimelate -> H2O + H + tetrahydrodipicolinate  (cytosol_0)
   Genes: unknown gene

889. Secondary
   NAD + Secondary alcohol <-> NADH + H + Ketone  (cytosol_0)
   Genes: (fig|1469948.3.peg.3152) or (fig|1469948.3.peg.89) or (fig|1469948.3.peg.606) or (fig|1469948.3.peg.3476) or (fig|1469948.3.peg.4166) or (fig|1469948.3.peg.3478)

890. FACOAL170anteiso
   ATP + CoA + fa12 -> PPi + AMP + fa12coa  (cytosol_0)
   Genes: (fig|1469948.3.peg.3983) or (fig|1469948.3.peg.579) or (fig|1469948.3.peg.1464) or (fig|1469948.3.peg.596)

891. cis 3 chloro 2 propene 1 ol NAD oxidoreductase
   NAD + cis 3 Chloro 2 propene 1 ol <-> NADH + H + cis 3 Chloroallyl aldehyde  (cytosol_0)
   Genes: (fig|1469948.3.peg.3152) or (fig|1469948.3.peg.89) or (fig|1469948.3.peg.606) or (fig|1469948.3.peg.3476) or (fig|1469948.3.peg.4166) or (fig|1469948.3.peg.3478)

892. 2 Hydroxy 6 oxonona 2 4 diene 1 9 dioate succinylhydrolase
   H2O + 2 Hydroxy 6 oxonona 2 4 diene 1 9 dioate -> Succinate + H + Oxopent 4 enoate  (cytosol_0)
   Genes: fig|1469948.3.peg.2079

893. ammonia NAD oxidoreductase
   H2O + NAD + NH3 <-> NADH + 2 H + Hydroxylamine  (cytosol_0)
   Genes: fig|1469948.3.peg.2926

894. Protein biosynthesis
   -> Protein biosynthesis  (cytosol_0)
   Genes: (fig|1469948.3.peg.2532) and (fig|1469948.3.peg.2334) and (fig|1469948.3.peg.2333) and (fig|1469948.3.peg.2337) and (fig|1469948.3.peg.2347) and (fig|1469948.3.peg.2810) and (fig|1469948.3.peg.1903) and (fig|1469948.3.peg.2336) and (fig|1469948.3.peg.2345) and (fig|1469948.3.peg.2346) and (fig|1469948.3.peg.627) and (fig|1469948.3.peg.2643) and (fig|1469948.3.peg.404) and (fig|1469948.3.peg.1298) and (fig|1469948.3.peg.976) and (fig|1469948.3.peg.1366) and (fig|1469948.3.peg.2398) and (fig|1469948.3.peg.2341) and (fig|1469948.3.peg.989) and (fig|1469948.3.peg.1597) and (fig|1469948.3.peg.940) and (fig|1469948.3.peg.2324) and (fig|1469948.3.peg.975) and (fig|1469948.3.peg.76) and (fig|1469948.3.peg.1256) and (fig|1469948.3.peg.3348) and (fig|1469948.3.peg.2331) and (fig|1469948.3.peg.814) and ((fig|1469948.3.peg.74) or (fig|1469948.3.peg.2308) or (fig|1469948.3.peg.798)) and (fig|1469948.3.peg.2313) and (fig|1469948.3.peg.2344) and (fig|1469948.3.peg.3191) and (fig|1469948.3.peg.2312) and (fig|1469948.3.peg.2402) and unknown gene and (fig|1469948.3.peg.408) and (fig|1469948.3.peg.409) and (fig|1469948.3.peg.1210) and (fig|1469948.3.peg.3175) and (fig|1469948.3.peg.2325) and (fig|1469948.3.peg.2348) and unknown genes and (fig|1469948.3.peg.2812) and (fig|1469948.3.peg.2340) and (fig|1469948.3.peg.2339) and (fig|1469948.3.peg.2692) and unknown gene and (fig|1469948.3.peg.2968) and (fig|1469948.3.peg.2343) and (fig|1469948.3.peg.2338) and (fig|1469948.3.peg.2335) and (fig|1469948.3.peg.77) and (fig|1469948.3.peg.2332) and (fig|1469948.3.peg.797) and ((fig|1469948.3.peg.2302) or (fig|1469948.3.peg.926)) and (fig|1469948.3.peg.1290) and (fig|1469948.3.peg.207) and ((fig|1469948.3.peg.4111) or (fig|1469948.3.peg.75)) and (fig|1469948.3.peg.2404) and unknown gene and (fig|1469948.3.peg.1547) and (fig|1469948.3.peg.2349) and (fig|1469948.3.peg.2342) and (fig|1469948.3.peg.1648) and unknown gene and (fig|1469948.3.peg.2323) and (fig|1469948.3.peg.2765) and (fig|1469948.3.peg.2401) and (fig|1469948.3.peg.1925) and (fig|1469948.3.peg.2350) and (fig|1469948.3.peg.1236) and unknown gene and (fig|1469948.3.peg.2408) and (fig|1469948.3.peg.1225) and (fig|1469948.3.peg.2321) and (fig|1469948.3.peg.1364)

895. cis 2 Methyl 5 isopropylhexa 2 5 dienal dehydrogenase
   H2O + NAD + cis 2 Methyl 5 isopropylhexa 2 5 dienal <-> NADH + 2 H + cis 2 Methyl 5 isopropylhexa 2 5 dienoic acid  (cytosol_0)
   Genes: fig|1469948.3.peg.1457

896. 4 hydroxy 5 phenyltetrahydro 1 3 oxazin 2 one NAD oxidoreductase
   NAD + 4 Hydroxy 5 phenyltetrahydro 1 3 oxazin 2 one <-> NADH + H + 5 Phenyl 1 3 oxazinane 2 4 dione  (cytosol_0)
   Genes: (fig|1469948.3.peg.3152) or (fig|1469948.3.peg.89) or (fig|1469948.3.peg.606) or (fig|1469948.3.peg.3476) or (fig|1469948.3.peg.4166) or (fig|1469948.3.peg.3478)

897. Acetoin racemase
   ACTN <-> S Acetoin  (cytosol_0)
   Genes: (fig|1469948.3.peg.2436) or (fig|1469948.3.peg.2972) or (fig|1469948.3.peg.3155)

898. hydrogen peroxide hydrogen peroxide oxidoreductase
   2 H2O2 -> 2 H2O + O2  (cytosol_0)
   Genes: ((fig|1469948.3.peg.1119) or (fig|1469948.3.peg.445)) or ((fig|1469948.3.peg.1119) or (fig|1469948.3.peg.445))

899. ATP 2 amino 4 hydroxy 6 hydroxymethyl 7 8 dihydropteridine 6 pyrophosphotransferase
   ATP + 6 hydroxymethyl dihydropterin <-> AMP + H + 2 Amino 4 hydroxy 6 hydroxymethyl 7 8 dihydropteridinediphosphate  (cytosol_0)
   Genes: fig|1469948.3.peg.736

900. 2 amino 4 hydroxy 6 hydroxymethyl 7 8 dihydropteridine diphosphate 4 aminobenzoate 2 amino 4 hydroxydihydropteridine 6 methenyltransferase
   ABEE + 2 Amino 4 hydroxy 6 hydroxymethyl 7 8 dihydropteridinediphosphate -> PPi + H + Dihydropteroate  (cytosol_0)
   Genes: fig|1469948.3.peg.735

901. 2 amino 4 hydroxy 6 hydroxymethyl 7 8 dihydropteridine 4 aminobenzoate 2 amino 4 hydroxydihydropteridine 6 methenyltransferase
   ABEE + 6 hydroxymethyl dihydropterin <-> H2O + Dihydropteroate  (cytosol_0)
   Genes: fig|1469948.3.peg.735

902. alpha L fucoside fucohydrolase
   H2O + alpha L Fucoside <-> Alcohol + L Fucose  (cytosol_0)
   Genes: (fig|1469948.3.peg.3452) or (fig|1469948.3.peg.3673)

903. Imidazole acetaldehyde NAD oxidoreductase
   H2O + NAD + Imidazole acetaldehyde -> NADH + 2 H + 4 Imidazoleacetate  (cytosol_0)
   Genes: fig|1469948.3.peg.3011

904. ATP 2 dehydro 3 deoxy D gluconate 6 phosphotransferase
   ATP + 2 keto 3 deoxygluconate <-> ADP + H + 2 Keto 3 deoxy 6 phosphogluconate  (cytosol_0)
   Genes: fig|1469948.3.peg.1514

905. alcophosphamide NAD oxidoreductase
   NADH + H + Aldophosphamide <-> NAD + Alcophosphamide  (cytosol_0)
   Genes: (fig|1469948.3.peg.3152) or (fig|1469948.3.peg.89) or (fig|1469948.3.peg.606) or (fig|1469948.3.peg.3476) or (fig|1469948.3.peg.4166) or (fig|1469948.3.peg.3478)

906. beta alanyl CoA ammonia lyase acryloyl CoA forming
   beta Alanyl CoA <-> NH3 + Acrylyl CoA  (cytosol_0)
   Genes: fig|1469948.3.peg.1458

907. 3 Isopropylmalate NAD oxidoreductase
   NAD + 3 Isopropylmalate <-> NADH + H + 2 isopropyl 3 oxosuccinate  (cytosol_0)
   Genes: (fig|1469948.3.peg.1058) or (fig|1469948.3.peg.1058)

908. R01652
   H + 2 isopropyl 3 oxosuccinate -> CO2 + 4MOP  (cytosol_0)
   Genes: fig|1469948.3.peg.1058

909. L valine carboxy lyase 2 methylpropanamine forming
   H + L Valine <-> CO2 + Isobutylamine  (cytosol_0)
   Genes: fig|1469948.3.peg.3052

910. Lysophospholipase L2 2 acylglycerophosphoglycerol n C14 1
   H2O + 2 Acyl sn glycero 3 phosphoglycerol tetradec 7 enoyl -> H + Glycerophosphoglycerol + tetradecenoate  (cytosol_0)
   Genes: (fig|1469948.3.peg.1744) or (fig|1469948.3.peg.2966)

911. ATP 1D myo inositol 1 3 4 trisphosphate 6 phosphotransferase
   ATP + Inositol 1 3 4 trisphosphate <-> ADP + Inositol 1 3 4 6 tetrakisphosphate  (cytosol_0)
   Genes: fig|1469948.3.peg.2679

912. ATP R mevalonate 5 phosphotransferase
   ATP + Mevalonic acid <-> ADP + H + 5 phosphomevalonate  (cytosol_0)
   Genes: fig|1469948.3.peg.3213

913. R03544
   NADH + H + Butanal <-> NAD + n Butanol  (cytosol_0)
   Genes: ((fig|1469948.3.peg.775) or (fig|1469948.3.peg.504) or (fig|1469948.3.peg.3619)) and unknown gene

914. 2 naphthylmethanol NAD oxidoreductase
   NAD + 2 Naphthylmethanol <-> NADH + H + 2 Naphthaldehyde  (cytosol_0)
   Genes: (fig|1469948.3.peg.3152) or (fig|1469948.3.peg.89) or (fig|1469948.3.peg.606) or (fig|1469948.3.peg.3476) or (fig|1469948.3.peg.4166) or (fig|1469948.3.peg.3478)

915. R06928
   H2O + NAD + 2 Naphthaldehyde <-> NADH + 2 H + 2 Naphthoic acid  (cytosol_0)
   Genes: fig|1469948.3.peg.1457

916. galactitol 1 phosphate NAD oxidoreductase
   NAD + Galactitol 1 phosphate <-> NADH + L Tagatose 6 phosphate  (cytosol_0)
   Genes: fig|1469948.3.peg.2434

917. Sepiapterin aminohydrolase
   H2O + H + Sepiapterin <-> NH3 + Xanthopterin B2  (cytosol_0)
   Genes: fig|1469948.3.peg.1261

918. primary
   NAD + 1 Alcohol <-> NADH + H + RCHO  (cytosol_0)
   Genes: (fig|1469948.3.peg.3152) or (fig|1469948.3.peg.89) or (fig|1469948.3.peg.606) or (fig|1469948.3.peg.3476) or (fig|1469948.3.peg.4166) or (fig|1469948.3.peg.3478)

919. Maltodextrin glucosidase dextrin
   5 H2O + Dextrin -> 6 D Glucose  (cytosol_0)
   Genes: (fig|1469948.3.peg.760) or (fig|1469948.3.peg.450)

920. UDPglucosamine 4 epimerase
   UDP glucosamine <-> UDP galactosamine  (cytosol_0)
   Genes: (fig|1469948.3.peg.2559) or (fig|1469948.3.peg.3835)

921. R06789
   H2O + 2 Hydroxy 6 ketononatrienedioate -> H + Fumarate + Oxopent 4 enoate  (cytosol_0)
   Genes: fig|1469948.3.peg.2079

922. 2 3 Dihydroxy 3 methylpentanoate hydro lyase
   2 3 Dihydroxy 3 methylvalerate -> H2O + 3MOP  (cytosol_0)
   Genes: (fig|1469948.3.peg.3015) or (fig|1469948.3.peg.1059)

923. ADP ribose ribophosphohydrolase
   H2O + ADPribose -> AMP + 2 H + ribose 5 phosphate  (cytosol_0)
   Genes: (fig|1469948.3.peg.4110) or (fig|1469948.3.peg.588) or (fig|1469948.3.peg.684) or (fig|1469948.3.peg.1486)

924. R04917
   H2O + NADP + 5 2 Formylethyl 4 6 dihydroxypicolinate <-> NADPH + 2 H + 5 2 Carboxyethyl 4 6 dihydroxypicolinate  (cytosol_0)
   Genes: fig|1469948.3.peg.1457

925. R04916
   H2O + NAD + 5 2 Formylethyl 4 6 dihydroxypicolinate <-> NADH + 2 H + 5 2 Carboxyethyl 4 6 dihydroxypicolinate  (cytosol_0)
   Genes: fig|1469948.3.peg.1457

926. R08087
   H2O + NAD + R Citronellal <-> NADH + 2 H + Citronellate  (cytosol_0)
   Genes: fig|1469948.3.peg.1457

927. R08096
   H2O + NAD + S Citronellal <-> NADH + 2 H + Citronellate  (cytosol_0)
   Genes: fig|1469948.3.peg.1457

928. GDP L fucose NADP 4 oxidoreductase 3 5 epimerizing
   NADP + GDP L fucose <-> NADPH + H + GDP 4 dehydro D rhamnose  (cytosol_0)
   Genes: fig|1469948.3.peg.3796

929. 2 Acetolactate methylmutase
   ALCTT <-> 2 Oxo 3 hydroxyisovalerate  (cytosol_0)
   Genes: fig|1469948.3.peg.1431

930. 2 3 Dihydroxy 3 methylbutanoate NADP oxidoreductase isomerizing
   NADP + 2 3 Dihydroxy isovalerate <-> NADPH + H + 2 Oxo 3 hydroxyisovalerate  (cytosol_0)
   Genes: (fig|1469948.3.peg.1431) or (fig|1469948.3.peg.1431)

931. ATP erythritol 4 phosphotransferase
   ATP + Phycite <-> ADP + D Erythritol 4 phosphate  (cytosol_0)
   Genes: fig|1469948.3.peg.3711

932. ATP L xylulose 1 phosphotransferase
   ATP + L Lyxulose <-> ADP + H + L Xylulose 1 phosphate  (cytosol_0)
   Genes: fig|1469948.3.peg.2356

933. R06063
   H2O + 5 Hydroxyisourate -> CO2 + H + R Allantoin  (cytosol_0)
   Genes: unknown gene

934. P1 P4 bis5 uridyl tetraphosphate uridylohydrolase
   H2O + UppppU -> UTP + H + UMP  (cytosol_0)
   Genes: fig|1469948.3.peg.3068

935. UTP cytidine 5 phosphotransferase
   UTP + Cytidine <-> UDP + CMP + H  (cytosol_0)
   Genes: (fig|1469948.3.peg.698) or (fig|1469948.3.peg.841)

936. 6 Phospho D glucono 1 5 lactone lactonohydrolase
   H2O + 6 phospho D glucono 1 5 lactone -> H + 6 Phospho D gluconate  (cytosol_0)
   Genes: fig|1469948.3.peg.1054

937. Penicillin hydrolase
   H2O + Penam <-> H + Penicilloic acid  (cytosol_0)
   Genes: (fig|1469948.3.peg.4337) or (fig|1469948.3.peg.3060)

938. Acetoacetate CoA ligase AMP forming
   ATP + CoA + Acetoacetate -> PPi + AMP + H + Acetoacetyl CoA  (cytosol_0)
   Genes: ((fig|1469948.3.peg.3983) or (fig|1469948.3.peg.579) or (fig|1469948.3.peg.1464) or (fig|1469948.3.peg.596)) and unknown gene

939. Cyclohexylamine oxygen oxidoreductase deaminating
   H2O + O2 + Cyclohexanamine <-> NH3 + H2O2 + Cyclohexanone  (cytosol_0)
   Genes: fig|1469948.3.peg.3609

940. ATP GTP 3 diphosphotransferase
   ATP + GTP <-> AMP + 2 H + Guanosine 5 triphosphate 3 diphosphate  (cytosol_0)
   Genes: (fig|1469948.3.peg.770) or (fig|1469948.3.peg.2555)

941. O phospho L homoserine phosphate lyase adding waterL threonine forming
   H2O + O Phospho L homoserine -> Phosphate + L Threonine  (cytosol_0)
   Genes: fig|1469948.3.peg.968

942. ATP cytidine 5 phosphotransferase
   ATP + Cytidine <-> ADP + CMP + H  (cytosol_0)
   Genes: (fig|1469948.3.peg.698) or (fig|1469948.3.peg.841)

943. O Phospho 4 hydroxy L threonine phospho lyase adding water
   H2O + 4 Phosphonooxy threonine -> Phosphate + 4 Hydroxy L threonine  (cytosol_0)
   Genes: fig|1469948.3.peg.968

944. L arogenate hydro lyase decarboxylating L phenylalanine forming
   H + Pretyrosine -> H2O + CO2 + L Phenylalanine  (cytosol_0)
   Genes: fig|1469948.3.peg.2241

945. Coproporphyrinogen oxygen oxidoreductasedecarboxylating
   O2 + 2 H + CoproporphyrinogenIII <-> 2 H2O + 2 CO2 + ProtoporphyrinogenIX  (cytosol_0)
   Genes: fig|1469948.3.peg.1644

946. Lysophospholipase L2 2 acylglycerophosphoethanolamine n C14 1
   H2O + 2 Acyl sn glycero 3 phosphoethanolamine tetradec 7 enoyl -> H + Glycerophosphoethanolamine + tetradecenoate  (cytosol_0)
   Genes: (fig|1469948.3.peg.1744) or (fig|1469948.3.peg.2966)

947. D Galactose 6 phosphate ketol isomerase
   6 Phospho D galactose <-> D Tagatose 6 phosphate  (cytosol_0)
   Genes: fig|1469948.3.peg.3001

948. ATP D tagatose 6 phosphate 1 phosphotransferase
   ATP + D Tagatose 6 phosphate <-> ADP + H + D Tagatose 1 6 biphosphate  (cytosol_0)
   Genes: ((fig|1469948.3.peg.2545) or (fig|1469948.3.peg.2888)) or (fig|1469948.3.peg.3485)

949. Galactitol 1 phosphate NAD oxidoreductase
   NAD + Galactitol 1 phosphate <-> NADH + H + D Tagatose 6 phosphate  (cytosol_0)
   Genes: (fig|1469948.3.peg.2434) or (fig|1469948.3.peg.2434)

950. R06371
   H2O + 4 Isopropenyl 2 oxy cyclohexanecarboxyl CoA <-> H + 3 Isopropenylpimelyl CoA  (cytosol_0)
   Genes: fig|1469948.3.peg.2079

951. ATP protein L histidine Npi phosphotransferase
   ATP + Protein histidine <-> ADP + H + Protein N pros phosphohistidine  (cytosol_0)
   Genes: (fig|1469948.3.peg.1208) or (fig|1469948.3.peg.3335)

952. violaxanthin neoxanthin isomerase epoxide opening
   Violaxanthin <-> Neoxanthin  (cytosol_0)
   Genes: fig|1469948.3.peg.4288

953. Z phenylacetaldehyde oxime hydro lyase
   Z Phenylacetaldehyde oxime <-> H2O + Benzyl cyanide  (cytosol_0)
   Genes: (fig|1469948.3.peg.2899) or (fig|1469948.3.peg.1004)

954. FACOAL140ISO
   ATP + CoA + fa1 -> PPi + AMP + fa1coa  (cytosol_0)
   Genes: (fig|1469948.3.peg.3983) or (fig|1469948.3.peg.579) or (fig|1469948.3.peg.1464) or (fig|1469948.3.peg.596)

955. cellobiose glucohydrolase
   H2O + CELB -> 2 D Glucose  (cytosol_0)
   Genes: ((fig|1469948.3.peg.1584) or (fig|1469948.3.peg.1079) or (fig|1469948.3.peg.4070) or (fig|1469948.3.peg.3638) or (fig|1469948.3.peg.446) or (fig|1469948.3.peg.4067) or (fig|1469948.3.peg.4072) or (fig|1469948.3.peg.3210) or (fig|1469948.3.peg.4069) or (fig|1469948.3.peg.2578) or (fig|1469948.3.peg.3149)) or (fig|1469948.3.peg.1583)

956. ATP pyridoxine 5 phosphotransferase
   ATP + Pyridoxol <-> ADP + H + Pyridoxine phosphate  (cytosol_0)
   Genes: fig|1469948.3.peg.4332

957. Pyridoxine 5 phosphate oxygen oxidoreductase
   O2 + Pyridoxine phosphate -> Pyridoxal phosphate + H2O2  (cytosol_0)
   Genes: fig|1469948.3.peg.4105

958. S Malate NADP oxidoreductaseoxaloacetate decarboxylating
   NADP + L Malate -> NADPH + CO2 + Pyruvate  (cytosol_0)
   Genes: fig|1469948.3.peg.625

959. ATP pyridoxal 5 phosphotransferase
   ATP + PM <-> ADP + H + Pyridoxamine phosphate  (cytosol_0)
   Genes: fig|1469948.3.peg.4332

960. Pyridoxamine 5 phosphate oxygen oxidoreductase deaminating
   H2O + O2 + Pyridoxamine phosphate -> NH3 + Pyridoxal phosphate + H2O2  (cytosol_0)
   Genes: fig|1469948.3.peg.4105

961. R04318
   H + Benzylpenicilloic acid <-> H2O + Penicillin G  (cytosol_0)
   Genes: (fig|1469948.3.peg.4337) or (fig|1469948.3.peg.3060)

962. Deoxycytidine aminohydrolase
   H2O + H + Deoxycytidine -> NH3 + Deoxyuridine  (cytosol_0)
   Genes: (fig|1469948.3.peg.1260) or (fig|1469948.3.peg.1015)

963. 2 Phosphoglycolate phosphohydrolase
   H2O + 2 Phosphoglycolate -> Phosphate + Glycolate  (cytosol_0)
   Genes: (fig|1469948.3.peg.804) or (fig|1469948.3.peg.157)

964. chitobiose N acetylglucosaminohydrolase
   H2O + Chitobiose -> 2 N Acetyl D glucosamine  (cytosol_0)
   Genes: fig|1469948.3.peg.347

965. N acetyl D glucosamine 2 epimerase
   N Acetyl D glucosamine <-> N Acetyl D mannosamine  (cytosol_0)
   Genes: fig|1469948.3.peg.3719

966. trichloroethanol NAD oxidoreductase
   NADH + H + Chloral hydrate <-> H2O + NAD + Trichloroethanol  (cytosol_0)
   Genes: (fig|1469948.3.peg.3152) or (fig|1469948.3.peg.89) or (fig|1469948.3.peg.606) or (fig|1469948.3.peg.3476) or (fig|1469948.3.peg.4166) or (fig|1469948.3.peg.3478)

967. Acyl CoA retinol O acyltransferase
   Retinol + Acyl CoA <-> CoA + H + Retinyl ester  (cytosol_0)
   Genes: fig|1469948.3.peg.1207

968. R07678
   Phosphate + H + GDP L galactose <-> GDP + L Galactose 1 phosphate  (cytosol_0)
   Genes: fig|1469948.3.peg.3336

969. 5 6 Dihydrouracil amidohydrolase
   H2O + Hydrouracil -> H + 3 Ureidopropanoate  (cytosol_0)
   Genes: (fig|1469948.3.peg.4337) or (fig|1469948.3.peg.3060)

970. Protein L serine epimerase
   Protein serine <-> Protein D serine  (cytosol_0)
   Genes: fig|1469948.3.peg.2648

971. 4 Aminobutyraldehyde NAD oxidoreductase
   H2O + NADP + 4 Aminobutanal -> NADPH + 2 H + GABA  (cytosol_0)
   Genes: fig|1469948.3.peg.3011

972. FACOAL170ISO
   ATP + CoA + fa11 -> PPi + AMP + fa11coa  (cytosol_0)
   Genes: (fig|1469948.3.peg.3983) or (fig|1469948.3.peg.579) or (fig|1469948.3.peg.1464) or (fig|1469948.3.peg.596)

973. ATP N ribosylnicotinamide 5 phosphotransferase
   ATP + N Ribosylnicotinamide <-> ADP + H + Nicotinamide ribonucleotide  (cytosol_0)
   Genes: (fig|1469948.3.peg.3481) or (fig|1469948.3.peg.1549)

974. ATP nicotinamide nucleotide adenylyltransferase
   ATP + Nicotinamide ribonucleotide <-> NAD + PPi  (cytosol_0)
   Genes: (fig|1469948.3.peg.3797) or (fig|1469948.3.peg.1361)

975. R03298
   ATP + DPG <-> ADP + Phosphate + H + cDPG  (cytosol_0)
   Genes: fig|1469948.3.peg.1908

976. hydroxycinnamoyl CoA anthocyanidin 3 5 diglucoside 5 O glucoside 6 O hydroxycinnamoyltransferase
   4 Coumaroyl CoA + Delphin <-> CoA + Delphinidin 3 O beta D glucoside 5 O 6 coumaroyl beta D glucoside  (cytosol_0)
   Genes: fig|1469948.3.peg.1454

977. retinol NAD oxidoreductase
   NAD + Retinol <-> NADH + H + Retinal  (cytosol_0)
   Genes: (fig|1469948.3.peg.3152) or (fig|1469948.3.peg.89) or (fig|1469948.3.peg.606) or (fig|1469948.3.peg.3476) or (fig|1469948.3.peg.4166) or (fig|1469948.3.peg.3478)

978. Lysophospholipase L1 2 acylglycerophosphoethanolamine n C18 0 periplasm
   H2O + H + L 2 Lysophosphatidylethanolamine -> Glycerophosphoethanolamine + ocdca  (cytosol_0)
   Genes: (fig|1469948.3.peg.1744) or (fig|1469948.3.peg.2966)

979. 1 hydroxymethylnaphthalene NAD oxidoreductase
   NAD + 1 Naphthalenemethanol <-> NADH + H + 1 Naphthaldehyde  (cytosol_0)
   Genes: (fig|1469948.3.peg.3152) or (fig|1469948.3.peg.89) or (fig|1469948.3.peg.606) or (fig|1469948.3.peg.3476) or (fig|1469948.3.peg.4166) or (fig|1469948.3.peg.3478)

980. R06918
   H2O + NAD + 1 Naphthaldehyde <-> NADH + 2 H + 1 Naphthoic acid  (cytosol_0)
   Genes: fig|1469948.3.peg.1457

981. 4 aminobutanal NAD 1 oxidoreductase
   H2O + NAD + 4 Aminobutanal -> NADH + 2 H + GABA  (cytosol_0)
   Genes: (fig|1469948.3.peg.3011) or (fig|1469948.3.peg.1457)

982. 2 phenyl 1 3 propanediol monocarbamate NAD oxidoreductase
   NAD + 2 Phenyl 1 3 propanediol monocarbamate <-> NADH + H + 3 Carbamoyl 2 phenylpropionaldehyde  (cytosol_0)
   Genes: (fig|1469948.3.peg.3152) or (fig|1469948.3.peg.89) or (fig|1469948.3.peg.606) or (fig|1469948.3.peg.3476) or (fig|1469948.3.peg.4166) or (fig|1469948.3.peg.3478)

983. S Methyl 3 phospho 1 thio D glycerate phosphohydrolase
   H2O + S Methyl 3 phospho 1 thio D glycerate <-> Phosphate + H + S Methyl 1 thio D glycerate  (cytosol_0)
   Genes: (fig|1469948.3.peg.804) or (fig|1469948.3.peg.157)

984. ATP NAD 2 phosphotransferase
   ATP + NAD <-> NADP + ADP + H  (cytosol_0)
   Genes: fig|1469948.3.peg.1524

985. Lysolecithin 2 3 acylmutase
   3 Lysolecithin <-> 2 Lysolecithin  (cytosol_0)
   Genes: (fig|1469948.3.peg.3788) or (fig|1469948.3.peg.12)

986. R07417
   H2O + NAD + gamma glutamyl gamma butyraldehyde -> NADH + 2 H + gamma Glutamyl GABA  (cytosol_0)
   Genes: fig|1469948.3.peg.1457

987. FACOAL150ISO
   ATP + CoA + fa3 -> PPi + AMP + fa3coa  (cytosol_0)
   Genes: (fig|1469948.3.peg.3983) or (fig|1469948.3.peg.579) or (fig|1469948.3.peg.1464) or (fig|1469948.3.peg.596)

988. RXN 5183c
   NADPH + H + N2 Acetyl L aminoadipyl delta phosphate -> NADP + Phosphate + N2 Acetyl L aminoadipate semialdehyde  (cytosol_0)
   Genes: fig|1469948.3.peg.1457

989. R03634
   H2O + Stachyose -> Galactose + Melitose  (cytosol_0)
   Genes: (fig|1469948.3.peg.448) or (fig|1469948.3.peg.3712)

990. Raffinose galactohydrolase
   H2O + Melitose -> Sucrose + Galactose  (cytosol_0)
   Genes: (fig|1469948.3.peg.448) or (fig|1469948.3.peg.3712)

991. sucrose glucohydrolase
   H2O + Sucrose -> D Glucose + D Fructose  (cytosol_0)
   Genes: ((fig|1469948.3.peg.760) or (fig|1469948.3.peg.450)) or (fig|1469948.3.peg.1585) or (fig|1469948.3.peg.2579)

992. Cytidine aminohydrolase
   H2O + H + Cytidine -> NH3 + Uridine  (cytosol_0)
   Genes: (fig|1469948.3.peg.1260) or (fig|1469948.3.peg.1015)

993. dTDP 6 deoxy L mannose NADP 4 oxidoreductase
   NADP + dTDP rhamnose <-> NADPH + H + dTDP 4 oxo L rhamnose  (cytosol_0)
   Genes: ((fig|1469948.3.peg.636) or (fig|1469948.3.peg.3792)) or ((fig|1469948.3.peg.636) or (fig|1469948.3.peg.3792))

994. dTDP 4 dehydro 6 deoxy D glucose 3 5 epimerase
   dTDP 4 oxo 6 deoxy D glucose <-> dTDP 4 oxo L rhamnose  (cytosol_0)
   Genes: fig|1469948.3.peg.3968

995. 5 oxo L proline amidohydrolase ATP hydrolysing
   2 H2O + ATP + 5 Oxoproline -> ADP + Phosphate + L Glutamate + H  (cytosol_0)
   Genes: fig|1469948.3.peg.3623

996. 2 6 dihydroxypseudooxynicotinehydrolase
   H2O + 2 6 Dihydroxypseudooxynicotine <-> H + 2 6 Dihydroxypyridine + 4 Methylaminobutyrate  (cytosol_0)
   Genes: fig|1469948.3.peg.2079

997. 5 6 Dihydrothymine NAD oxidoreductase
   NAD + Dihydrothymine <-> NADH + H + Thymine  (cytosol_0)
   Genes: fig|1469948.3.peg.985

998. R06935
   H2O + NAD + 4 Hydroxymethylsalicylaldehyde <-> NADH + 2 H + 4 Hydroxymethylsalicylate  (cytosol_0)
   Genes: fig|1469948.3.peg.1457

999. 3D 3 54 Trihydroxycyclohexane 1 2 dione acylhydrolase decyclizing
   H2O + DKDI -> H + 5 Deoxy glucuronic acid  (cytosol_0)
   Genes: fig|1469948.3.peg.2079

1000. Lysophospholipase L2 2 acylglycerophosphotidate n C14 1
   H2O + 2 tetradec 7 enoyl sn glycerol 3 phosphate -> 2 H + Glycerol 3 phosphate + tetradecenoate  (cytosol_0)
   Genes: (fig|1469948.3.peg.1744) or (fig|1469948.3.peg.2966)

1001. biuret amidohydrolase
   H2O + Biuret <-> NH3 + Allophanate  (cytosol_0)
   Genes: (fig|1469948.3.peg.813) or (fig|1469948.3.peg.878)

1002. acyl CoA pseudotropine O acyltransferase
   Pseudotropine + Acyl CoA <-> CoA + H + O Acylpseudotropine  (cytosol_0)
   Genes: fig|1469948.3.peg.2230

1003. hydroxycinnamoyl CoA anthocyanidin 3 5 diglucoside 5 O glucoside 6 O hydroxycinnamoyltransferase
   Caffeoyl CoA + Pelargonin <-> CoA + Pelargonidin 3 glucoside 5 caffeoylglucoside  (cytosol_0)
   Genes: fig|1469948.3.peg.1454

1004. L Rhamnose ketol isomerase
   L Rhamnose <-> L Rhamnulose  (cytosol_0)
   Genes: (fig|1469948.3.peg.2355) or (fig|1469948.3.peg.2355)

1005. ATP L rhamnulose 1 phosphotransferase
   ATP + L Rhamnulose <-> ADP + H + L Rhamnulose 1 phosphate  (cytosol_0)
   Genes: fig|1469948.3.peg.2356

1006. R05551
   H2O + Acrylamide -> NH3 + Acrylate  (cytosol_0)
   Genes: fig|1469948.3.peg.2190

1007. 5 deoxy 5 fluorocytidine aminohydrolase
   H2O + H + 5 Deoxy 5 fluorocytidine <-> NH3 + Doxifluridine  (cytosol_0)
   Genes: fig|1469948.3.peg.1015

1008. R05594
   2 H2O + 6 Ketoxycyclohex 1 ene 1 carboxyl CoA <-> H + 3 Hydroxypimelyl CoA  (cytosol_0)
   Genes: fig|1469948.3.peg.2079

1009. 5 hydroxyisourate amidohydrolase
   H2O + 5 Hydroxyisourate -> H + 5 Hydroxy 2 oxo 4 ureido 2 5 dihydro 1H imidazole 5 carboxylate  (cytosol_0)
   Genes: fig|1469948.3.peg.2657

1010. R06605
   5 Hydroxy 2 oxo 4 ureido 2 5 dihydro 1H imidazole 5 carboxylate -> CO2 + R Allantoin  (cytosol_0)
   Genes: unknown gene

1011. 2 Dehydro 3 deoxy L arabinonate hydro lyase
   2 Dehydro 3 deoxy L pentonate -> H2O + 2 5 Dioxopentanoate  (cytosol_0)
   Genes: (fig|1469948.3.peg.3914) or (fig|1469948.3.peg.3915)

1012. Succinyl CoA L homoserine O succinyltransferase
   Succinyl CoA + L Homoserine -> CoA + O Succinyl L homoserine  (cytosol_0)
   Genes: fig|1469948.3.peg.865

1013. violaxanthin neoxanthin isomerase epoxide opening
   9 cis Neoxanthin <-> 9 cis Violaxanthin  (cytosol_0)
   Genes: fig|1469948.3.peg.4288

1014. ATP D galacturonate 1 phosphotransferase
   ATP + D Galacturonate <-> ADP + H + D Galacturonate 1 phosphate  (cytosol_0)
   Genes: (fig|1469948.3.peg.698) or (fig|1469948.3.peg.841)

1015. hydroxycinnamoyl CoA anthocyanidin 3 5 diglucoside 5 O glucoside 6 O hydroxycinnamoyltransferase
   4 Coumaroyl CoA + Cyanin <-> CoA + Cyanidin 3 O beta D glucoside 5 O 6 coumaroyl beta D glucoside  (cytosol_0)
   Genes: fig|1469948.3.peg.1454

1016. R06064
   H2O + 5 Hydroxyisourate -> CO2 + H + Allantoin  (cytosol_0)
   Genes: unknown gene

1017. Acetamide amidohydrolase
   H2O + Acetamide -> NH3 + Acetate  (cytosol_0)
   Genes: fig|1469948.3.peg.2190

1018. 5 6 Dihydrothymine amidohydrolase
   H2O + Dihydrothymine -> H + 3 Ureidoisobutyrate  (cytosol_0)
   Genes: (fig|1469948.3.peg.4337) or (fig|1469948.3.peg.3060)

1019. GTP 8 9 hydrolase
   H2O + GTP -> Formamidopyrimidine nucleoside triphosphate  (cytosol_0)
   Genes: fig|1469948.3.peg.733

1020. ATP D arabinose 5 phosphotransferase
   ATP + D Arabinose <-> ADP + H + D Arabinose5 phosphate  (cytosol_0)
   Genes: fig|1469948.3.peg.1671

1021. 3 4 dihydroxyphenylethyleneglycol NAD oxidoreductase
   NAD + 3 4 Dihydroxyphenylethyleneglycol <-> NADH + H + 3 4 Dihydroxymandelaldehyde  (cytosol_0)
   Genes: (fig|1469948.3.peg.3152) or (fig|1469948.3.peg.89) or (fig|1469948.3.peg.606) or (fig|1469948.3.peg.3476) or (fig|1469948.3.peg.4166) or (fig|1469948.3.peg.3478)

1022. FADH2 NAD oxidoreductase
   NADH + FAD + 2 H <-> NAD + FADH2  (cytosol_0)
   Genes: fig|1469948.3.peg.3624

1023. L Galactono 1 4 lactone oxygen 3 oxidoreductase
   O2 + L Galactono 1 4 lactone <-> H2O2 + L Ascorbate + H  (cytosol_0)
   Genes: fig|1469948.3.peg.3949

1024. 2 3 Dihydroxy 3 methylbutanoate NADP oxidoreductase isomerizing
   NADPH + H + ALCTT <-> NADP + 2 3 Dihydroxy isovalerate  (cytosol_0)
   Genes: (fig|1469948.3.peg.1431) or (fig|1469948.3.peg.1431)

1025. 2 3 Dihydroxy 3 methylbutanoate hydro lyase
   2 3 Dihydroxy isovalerate -> H2O + 3 Methyl 2 oxobutanoate  (cytosol_0)
   Genes: (fig|1469948.3.peg.3015) or (fig|1469948.3.peg.1059)

1026. S Lactoylglutathione hydrolase
   H2O + R S Lactoylglutathione -> GSH + H + D Lactate  (cytosol_0)
   Genes: (fig|1469948.3.peg.771) or (fig|1469948.3.peg.1786)

1027. DLACTDEHYDROGFAD RXNcmetaexpCPD 9956
   D Lactate + Ubiquinone 8 -> Pyruvate + Ubiquinol 8  (cytosol_0)
   Genes: fig|1469948.3.peg.4212

1028. S Alkyl L cysteine S oxide alkyl sulfenate lyase
   S Alkyl L cysteine S oxide <-> Dehydroalanine + Alkyl sulfenate  (cytosol_0)
   Genes: (fig|1469948.3.peg.2060) or (fig|1469948.3.peg.2871)

1029. 4 carboxymethylbut 3 en 4 olide enol lactonohydrolase
   H2O + 3 oxoadipate enol lactone -> H + 3 Oxoadipate  (cytosol_0)
   Genes: fig|1469948.3.peg.2288

1030. ATP butanoate 1 phosphotransferase
   ATP + Butyrate <-> ADP + Butanoylphosphate  (cytosol_0)
   Genes: fig|1469948.3.peg.2231

1031. D Arabinonate hydro lyase
   D Arabinonate <-> H2O + 2 Dehydro 3 deoxy D xylonate  (cytosol_0)
   Genes: fig|1469948.3.peg.899

1032. R05549
   H2O + Manninotriose -> Galactose + Melibiose  (cytosol_0)
   Genes: (fig|1469948.3.peg.448) or (fig|1469948.3.peg.3712)

1033. UDP glucose D glucose 6 phosphate 1 alpha D glucosyltransferase
   UDP + Trehalose 6 phosphate -> UDP glucose + D glucose 6 phosphate  (cytosol_0)
   Genes: unknown gene

1034. UDP glucose NAD 6 oxidoreductase
   H2O + 2 NAD + UDP glucose <-> 2 NADH + 3 H + UDPglucuronate  (cytosol_0)
   Genes: (fig|1469948.3.peg.3833) or (fig|1469948.3.peg.3880)

1035. UDP glucose 1 2 diacyl 3 O alpha D glucopyranosyl sn glycerol 1 2 glucosyltransferase
   UDP glucose + 1 2 Diacyl 3 O alpha D glucopyranosyl sn glycerol <-> UDP + Glcalpha1 2Glcalpha1 3acyl2Gro  (cytosol_0)
   Genes: fig|1469948.3.peg.2672

1036. protoheme ferro lyase protoporphyrin forming
   Heme + 2 H -> Protoporphyrin + Fe2  (cytosol_0)
   Genes: unknown gene

1037. protoporphyrinogen IX oxygen oxidoreductase
   6 H2O + 2 Protoporphyrin -> 3 O2 + 2 ProtoporphyrinogenIX  (cytosol_0)
   Genes: unknown gene

1038. Uroporphyrinogen III carboxy lyase
   4 CO2 + CoproporphyrinogenIII -> 4 H + UroporphyrinogenIII  (cytosol_0)
   Genes: unknown gene

1039. N Acyl L aspartate amidohydrolase
   H2O + N Acyl L aspartate <-> L Aspartate + Carboxylic acid  (cytosol_0)
   Genes: fig|1313290.3.peg.709

1040. RXN0 6987c
   H2O + gly asp L <-> Glycine + L Aspartate  (cytosol_0)
   Genes: ((fig|1313290.3.peg.1654) or RefSeq.1313290.3.CP005079.CDS.1592275.1593027.rev or RefSeq.1313290.3.CP005079.CDS.721461.722231.rev or (fig|1313290.3.peg.757)) or (fig|1313290.3.peg.22)

1041. Gly Phe aminopeptidase
   H2O + Gly Phe <-> Glycine + L Phenylalanine  (cytosol_0)
   Genes: ((fig|1313290.3.peg.1654) or RefSeq.1313290.3.CP005079.CDS.1592275.1593027.rev or RefSeq.1313290.3.CP005079.CDS.721461.722231.rev or (fig|1313290.3.peg.757)) or (fig|1313290.3.peg.22)

1042. RXN0 6977c
   H2O + L alanylglycine <-> Glycine + L Alanine  (cytosol_0)
   Genes: ((fig|1313290.3.peg.1654) or RefSeq.1313290.3.CP005079.CDS.1592275.1593027.rev or RefSeq.1313290.3.CP005079.CDS.721461.722231.rev or (fig|1313290.3.peg.757)) or (fig|1313290.3.peg.22)

1043. 5 10 Methylenetetrahydrofolate glycine hydroxymethyltransferase
   H2O + Glycine + 5 10 Methylenetetrahydrofolate <-> L Serine + Tetrahydrofolate  (cytosol_0)
   Genes: RefSeq.1313290.3.CP005079.CDS.1210668.1211900.rev or (fig|1313290.3.peg.1277)

1044. acetyl CoA L serine O acetyltransferase
   Acetyl CoA + L Serine -> CoA + O Acetyl L serine  (cytosol_0)
   Genes: fig|1313290.3.peg.11

1045. O3 acetyl L serine thiosulfate 2 amino 2 carboxyethyltransferase reducing L cysteine forming
   H2S2O3 + O Acetyl L serine + trdrd -> Acetate + H + Sulfite + L Cysteine + trdox  (cytosol_0)
   Genes: fig|1313290.3.peg.60

1046. N Acetyl beta alanine amidohydrolase
   H2O + N Acetyl beta alanine <-> Acetate + beta Alanine  (cytosol_0)
   Genes: (fig|1313290.3.peg.817) or RefSeq.1313290.3.CP005079.CDS.769226.770380.rev

1047. ATP acetate phosphotransferase
   ATP + Acetate <-> ADP + Acetylphosphate  (cytosol_0)
   Genes: fig|1313290.3.peg.491

1048. acetyl CoA phosphate acetyltransferase
   Phosphate + Acetyl CoA <-> CoA + Acetylphosphate  (cytosol_0)
   Genes: RefSeq.1313290.3.CP005079.CDS.1530849.1531829.rev or (fig|1313290.3.peg.1595)

1049. diphosphate acetate phosphotransferase
   PPi + Acetate <-> Phosphate + Acetylphosphate  (cytosol_0)
   Genes: fig|1313290.3.peg.357

1050. N Acetyl L aspartate amidohydrolase
   H2O + N Acetyl L aspartate <-> Acetate + L Aspartate  (cytosol_0)
   Genes: fig|1313290.3.peg.709

1051. N Acetyl D glucosamine 6 phosphate amidohydrolase
   H2O + N Acetyl D glucosamine 6 phosphate <-> Acetate + D Glucosamine phosphate  (cytosol_0)
   Genes: (fig|1313290.3.peg.817) or RefSeq.1313290.3.CP005079.CDS.769226.770380.rev

1052. 3 hydroxy 3 4 methylpent 3 en 1 ylglutaryl CoA acetate lyase 7 methyl 3 oxooct 6 enoyl CoA forming
   3 Hydroxy 3 4 methylpent 3 en 1 ylglutaryl CoA <-> Acetate + 7 Methyl 3 oxo 6 octenoyl CoA  (cytosol_0)
   Genes: (fig|1313290.3.peg.864) or RefSeq.1313290.3.CP005079.CDS.811037.811909.rev

1053. citrate oxaloacetate lyase forming acetate from the pro S carboxymethyl group of citrate
   Citrate <-> Acetate + Oxaloacetate  (cytosol_0)
   Genes: (fig|1313290.3.peg.313) or (fig|1313290.3.peg.314) or (fig|1313290.3.peg.312)

1054. ITP oxaloacetate carboxy lyase adding ITP phosphoenolpyruvate forming
   Oxaloacetate + ITP <-> CO2 + Phosphoenolpyruvate + IDP  (cytosol_0)
   Genes: RefSeq.1313290.3.CP005079.CDS.1451831.1452379.rev or (fig|1313290.3.peg.1518)

1055. ATP pyruvate 2 O phosphotransferase
   ATP + Pyruvate <-> ADP + Phosphoenolpyruvate + H  (cytosol_0)
   Genes: (fig|1313290.3.peg.588) or (fig|1313290.3.peg.587) or RefSeq.1313290.3.CP005079.CDS.573777.575129.rev

1056. ATP pyruvate phosphate phosphotransferase
   ATP + Phosphate + Pyruvate <-> PPi + AMP + Phosphoenolpyruvate + 2 H  (cytosol_0)
   Genes: fig|1313290.3.peg.1015

1057. 2 phospho D glycerate hydro lyase phosphoenolpyruvate forming
   2 Phospho D glycerate <-> H2O + Phosphoenolpyruvate  (cytosol_0)
   Genes: RefSeq.1313290.3.CP005079.CDS.915415.916710.rev or (fig|1313290.3.peg.984)

1058. Phosphoenolpyruvate UDP N acetyl D glucosamine 1 carboxyvinyl transferase
   UDP N acetylglucosamine + Phosphoenolpyruvate <-> Phosphate + UDP N acetylglucosamine enolpyruvate  (cytosol_0)
   Genes: RefSeq.1313290.3.CP005079.CDS.1223648.1224916.rev or (fig|1313290.3.peg.1296)

1059. UDP N acetylmuramate NADP oxidoreductase
   NAD + UDP MurNAc <-> NADH + H + UDP N acetylglucosamine enolpyruvate  (cytosol_0)
   Genes: RefSeq_._1313290_._3_._CP005079_._CDS_._113072_._113266_._fwd

1060. UDP N acetylmuramate NADP oxidoreductase
   NADP + UDP MurNAc <-> NADPH + H + UDP N acetylglucosamine enolpyruvate  (cytosol_0)
   Genes: (RefSeq.1313290.3.CP005079.CDS.113397.113954.fwd or (fig|1313290.3.peg.120) or (fig|1313290.3.peg.119)) or RefSeq.1313290.3.CP005079.CDS.113072.113266.fwd

1061. ITP D fructose 6 phosphate 1 phosphotransferase
   ITP + D fructose 6 phosphate <-> H + IDP + D fructose 1 6 bisphosphate  (cytosol_0)
   Genes: fig|1313290.3.peg.10

1062. ITP cytidine 5 phosphotransferase
   ITP + Cytidine <-> CMP + H + IDP  (cytosol_0)
   Genes: (fig|1313290.3.peg.522) or RefSeq.1313290.3.CP005079.CDS.520955.521617.rev

1063. ITP D Tagatose 6 phosphate 1 phosphotransferase
   ITP + D Tagatose 6 phosphate <-> H + IDP + D Tagatose 1 6 biphosphate  (cytosol_0)
   Genes: fig|1313290.3.peg.10

1064. ITP uridine 5 phosphotransferase
   ITP + Uridine <-> H + IDP + UMP  (cytosol_0)
   Genes: fig|1313290.3.peg.68

1065. dATP uridine 5 phosphotransferase
   dATP + Uridine <-> H + UMP + dADP  (cytosol_0)
   Genes: fig|1313290.3.peg.68

1066. UDPMurAcoyl L Ala D gamma Glu L Lys D Ala D Ala undecaprenyl phosphate phospho N acetylmuramoyl pentapeptide transferase
   Undecaprenylphosphate + UDPMurAcoyl L Ala D gamma Glu L Lys D Ala D Ala <-> UMP + MurAcoyl L Ala D gamma Glu L Lys D Ala D Ala diphospho undecaprenol  (cytosol_0)
   Genes: RefSeq.1313290.3.CP005079.CDS.119485.120447.fwd or (fig|1313290.3.peg.126)

1067. dTTP uridine 5 phosphotransferase
   Uridine + TTP <-> H + UMP + dTDP  (cytosol_0)
   Genes: fig|1313290.3.peg.68

1068. Uridine 5 monophosphate phosphohydrolase
   H2O + UMP -> Phosphate + Uridine  (cytosol_0)
   Genes: RefSeq.1313290.3.CP005079.CDS.711910.714171.rev or RefSeq.1313290.3.CP005079.CDS.9885.11408.rev or (fig|1313290.3.peg.746)

1069. UTP uridine 5 phosphotransferase
   UTP + Uridine <-> UDP + H + UMP  (cytosol_0)
   Genes: fig|1313290.3.peg.68

1070. UDP galactose undecaprenyl phosphate galactose phosphotransferase
   UDP galactose + Undecaprenylphosphate <-> UMP + alpha D Galactosyl diphosphoundecaprenol  (cytosol_0)
   Genes: fig|1313290.3.peg.1807

1071. dGTP uridine 5 phosphotransferase
   dGTP + Uridine <-> H + UMP + dGDP  (cytosol_0)
   Genes: fig|1313290.3.peg.68

1072. GTP uridine 5 phosphotransferase
   GTP + Uridine <-> GDP + H + UMP  (cytosol_0)
   Genes: fig|1313290.3.peg.68

1073. ATP UMP phosphotransferase
   ATP + H + UMP <-> ADP + UDP  (cytosol_0)
   Genes: RefSeq.1313290.3.CP005079.CDS.182857.183570.fwd or ((fig|1313290.3.peg.758) or RefSeq.1313290.3.CP005079.CDS.722228.722878.rev) or (RefSeq.1313290.3.CP005079.CDS.597388.597960.rev or (fig|1313290.3.peg.616))

1074. ATP uridine 5 phosphotransferase
   ATP + Uridine <-> ADP + H + UMP  (cytosol_0)
   Genes: fig|1313290.3.peg.68

1075. dCTP uridine 5 phosphotransferase
   Uridine + dCTP <-> H + UMP + dCDP  (cytosol_0)
   Genes: fig|1313290.3.peg.68

1076. UDP N acetylmuramoyl L alanyl gamma D glutamyl meso 2 6 diaminopimeloyl D alanyl D alanine undecaprenyl phosphate phospho N acetylmuramoyl pentapeptide transferase
   Undecaprenylphosphate + UDP N acetylmuramoyl L alanyl D glutamyl 6 carboxy L lysyl D alanyl D alanine <-> UMP + Undecaprenyl diphospho N acetylmuramoyl L alanyl D glutamyl meso 2 6 diaminopimeloyl D alanyl D alanine  (cytosol_0)
   Genes: RefSeq.1313290.3.CP005079.CDS.119485.120447.fwd or (fig|1313290.3.peg.126)

1077. dUTP uridine 5 phosphotransferase
   Uridine + dUTP <-> H + UMP + dUDP  (cytosol_0)
   Genes: fig|1313290.3.peg.68

1078. dUTP cytidine 5 phosphotransferase
   dUTP + Cytidine <-> CMP + H + dUDP  (cytosol_0)
   Genes: fig|1313290.3.peg.68